Organism: Tarenaya hassleriana
Source: MapMan bin assignment (PLAZA 5.0)

Component GET3 (2):
THA.LOC104801464, THA.LOC104814111

Component GET1 (2):
THA.LOC104819160, THA.LOC104826422

GET4-GET5 scaffold subcomplex (3):
THA.LOC104827325, THA.LOC104799349, THA.LOC104817311

MapMan bin: Protein translocation > endoplasmic reticulum > GET post-translational insertion system
Identifier: 23.3.2
Parent bin: Protein translocation > endoplasmic reticulum
Child terms with annotated genes: Protein translocation > endoplasmic reticulum > GET post-translational insertion system > component GET3 (2); Protein translocation > endoplasmic reticulum > GET post-translational insertion system > component GET1 (2); Protein translocation > endoplasmic reticulum > GET post-translational insertion system > GET4-GET5 scaffold subcomplex (3)
